Organism: Streptomyces marincola. Proteins placed by automatic annotation (unreviewed entries).

Sub-pathway: L-tryptophan from chorismate
Step 1 of 5: anthranilate synthase (EC 4.1.3.27). Genes: trpE (CAG99_22915, A0A1W7D2L0)
  chorismate + L-glutamine = anthranilate + pyruvate + L-glutamate + H(+) [RHEA:21732]
Step 2 of 5: anthranilate phosphoribosyltransferase (EC 2.4.2.18). Genes: trpD (CAG99_22425, A0A1W7D2B0)
  N-(5-phospho-beta-D-ribosyl)anthranilate + diphosphate = 5-phospho-alpha-D-ribose 1-diphosphate + anthranilate [RHEA:11768]
Step 3 of 5: phosphoribosylanthranilate isomerase (EC 5.3.1.24); 1-(5-phosphoribosyl)-5-[(5-phosphoribosylamino)methylideneamino]imidazole-4-carboxamide isomerase (EC 5.3.1.16). Genes: priA (CAG99_22835, A0A1W7D2Q6)
  N-(5-phospho-beta-D-ribosyl)anthranilate = 1-(2-carboxyphenylamino)-1-deoxy-D-ribulose 5-phosphate [RHEA:21540]
  1-(5-phospho-beta-D-ribosyl)-5-[(5-phospho-beta-D-ribosylamino)methylideneamino]imidazole-4-carboxamide = 5-[(5-phospho-1-deoxy-D-ribulos-1-ylimino)methylamino]-1-(5-phospho-beta-D-ribosyl)imidazole-4-carboxamide [RHEA:15469]
Step 4 of 5: indole-3-glycerol-phosphate synthase (EC 4.1.1.48). Genes: trpC (CAG99_22935, A0A1W7D2T1)
  1-(2-carboxyphenylamino)-1-deoxy-D-ribulose 5-phosphate + H(+) = (1S,2R)-1-C-(indol-3-yl)glycerol 3-phosphate + CO2 + H2O [RHEA:23476]
Step 5 of 5: tryptophan synthase (EC 4.2.1.20). Genes: trpA (CAG99_22955, A0A1W7D2X0), trpB (CAG99_22950, A0A1W7D7M4)
  (1S,2R)-1-C-(indol-3-yl)glycerol 3-phosphate + L-serine = D-glyceraldehyde 3-phosphate + L-tryptophan + H2O [RHEA:10532]

Pathway: L-tryptophan biosynthesis (amino-acid biosynthesis) in Streptomyces marincola.
